Inositol phosphate metabolism - Malassezia globosa
KEGG pathway mgl00562
Organism: Malassezia globosa (Eukaryotes > Fungi > Basidiomycetes > Malasseziomycetes)
The steps and any description are KEGG's general ones. This genome's genes are matched to them by orthology.
Class: Metabolism > Carbohydrate metabolism

## Inositol phosphate metabolism, PI=> PIP2 => Ins(1,4,5)P3 => Ins(1,3,4,5)P4 (module M00130, partly present)
1. 1-Phosphatidyl-D-myo-inositol => 1-Phosphatidyl-1D-myo-inositol 4-phosphate. ATP + 1-Phosphatidyl-D-myo-inositol <=> ADP + 1-Phosphatidyl-1D-myo-inositol 4-phosphate (R03361, EC 2.7.1.67). Catalysed by phosphatidylinositol 4-kinase A: MGL_2126, MGL_3767; phosphatidylinositol 4-kinase B: MGL_4095.
2. 1-Phosphatidyl-1D-myo-inositol 4-phosphate => 1-Phosphatidyl-D-myo-inositol 4,5-bisphosphate. ATP + 1-Phosphatidyl-1D-myo-inositol 4-phosphate <=> ADP + 1-Phosphatidyl-D-myo-inositol 4,5-bisphosphate (R03469, EC 2.7.1.68). Catalysed by 1-phosphatidylinositol-4-phosphate 5-kinase: MGL_0138.
3. 1-Phosphatidyl-D-myo-inositol 4,5-bisphosphate => D-myo-Inositol 1,4,5-trisphosphate. 1-Phosphatidyl-D-myo-inositol 4,5-bisphosphate + H2O <=> D-myo-Inositol 1,4,5-trisphosphate + 1,2-Diacyl-sn-glycerol (R03435, EC 3.1.4.11). Catalysed by phosphatidylinositol phospholipase C, delta: MGL_2569.
4. D-myo-Inositol 1,4,5-trisphosphate => 1D-myo-Inositol 1,3,4,5-tetrakisphosphate. Reaction R03433. No gene is listed for this step.

## Inositol phosphate metabolism, Ins(1,3,4)P3 => phytate (module M00132, partly present)
1. 1D-myo-Inositol 1,3,4-trisphosphate => 1D-myo-Inositol 1,3,4,6-tetrakisphosphate. Reaction R03429. No gene is listed for this step.
2. 1D-myo-Inositol 1,3,4,6-tetrakisphosphate => 1D-myo-Inositol 1,3,4,5,6-pentakisphosphate. ATP + 1D-myo-Inositol 1,3,4,6-tetrakisphosphate <=> ADP + 1D-myo-Inositol 1,3,4,5,6-pentakisphosphate (R03478, EC 2.7.1.140). Catalysed by inositol-polyphosphate multikinase: MGL_0277.
3. 1D-myo-Inositol 1,3,4,5,6-pentakisphosphate => Phytic acid. Phytic acid + ADP <=> 1D-myo-Inositol 1,3,4,5,6-pentakisphosphate + ATP (R05202, EC 2.7.1.158). Catalysed by inositol-pentakisphosphate 2-kinase: MGL_3440.

## Further reactions
- 1D-myo-Inositol 3-phosphate => myo-Inositol. 1D-myo-Inositol 3-phosphate + H2O <=> myo-Inositol + Orthophosphate (R01187, EC 3.1.3.25). Catalysed by myo-inositol-1(or 4)-monophosphatase: MGL_1234.
- 1-Phosphatidyl-D-myo-inositol => Inositol 1-phosphate. 1-Phosphatidyl-D-myo-inositol + H2O <=> Inositol 1-phosphate + 1,2-Diacyl-sn-glycerol (R03332, EC 3.1.4.11, 3.1.4.3). Catalysed by phospholipase C: MGL_1067; phosphatidylinositol phospholipase C, delta: MGL_2569.
- Inositol 1-phosphate => myo-Inositol. Inositol 1-phosphate + H2O <=> myo-Inositol + Orthophosphate (R01185, EC 3.1.3.25). Catalysed by myo-inositol-1(or 4)-monophosphatase: MGL_1234.
- 1-Phosphatidyl-D-myo-inositol => 1-Phosphatidyl-1D-myo-inositol 3-phosphate. ATP + 1-Phosphatidyl-D-myo-inositol <=> ADP + 1-Phosphatidyl-1D-myo-inositol 3-phosphate (R03362, EC 2.7.1.137). Catalysed by phosphatidylinositol 3-kinase: MGL_1161.
- 1-Phosphatidyl-D-myo-inositol 4,5-bisphosphate => 1-Phosphatidyl-1D-myo-inositol 4-phosphate. 1-Phosphatidyl-D-myo-inositol 4,5-bisphosphate + H2O <=> 1-Phosphatidyl-1D-myo-inositol 4-phosphate + Orthophosphate (R04404, EC 3.1.3.36). Catalysed by synaptojanin: MGL_3338.
- 1-Phosphatidyl-1D-myo-inositol 3-phosphate => 1-Phosphatidyl-1D-myo-inositol 3,5-bisphosphate. ATP + 1-Phosphatidyl-1D-myo-inositol 3-phosphate <=> ADP + 1-Phosphatidyl-1D-myo-inositol 3,5-bisphosphate (R05802, EC 2.7.1.150). Catalysed by 1-phosphatidylinositol-3-phosphate 5-kinase: MGL_0467.
- 1-Phosphatidyl-1D-myo-inositol 3,5-bisphosphate => 1-Phosphatidyl-1D-myo-inositol 5-phosphate. 1-Phosphatidyl-1D-myo-inositol 3,5-bisphosphate + H2O <=> 1-Phosphatidyl-1D-myo-inositol 5-phosphate + Orthophosphate (R10928, EC 3.1.3.95). Catalysed by myotubularin-related protein 6/7/8: MGL_2222.
- Phosphatidylinositol-3,4,5-trisphosphate => 1-Phosphatidyl-1D-myo-inositol 3,4-bisphosphate. Phosphatidylinositol-3,4,5-trisphosphate + H2O <=> 1-Phosphatidyl-1D-myo-inositol 3,4-bisphosphate + Orthophosphate (R09827, EC 3.1.3.36). Catalysed by synaptojanin: MGL_3338.
- 1-Phosphatidyl-1D-myo-inositol 3,5-bisphosphate => 1-Phosphatidyl-1D-myo-inositol 3-phosphate. 1-Phosphatidyl-1D-myo-inositol 3,5-bisphosphate + H2O <=> 1-Phosphatidyl-1D-myo-inositol 3-phosphate + Orthophosphate (R12124, EC 3.1.3.-). Catalysed by phosphatidylinositol 3,5-bisphosphate 5-phosphatase: MGL_2411.
- 1-Phosphatidyl-1D-myo-inositol 4-phosphate => 1-Phosphatidyl-D-myo-inositol. 1-Phosphatidyl-1D-myo-inositol 4-phosphate + H2O <=> 1-Phosphatidyl-D-myo-inositol + Orthophosphate (R11680, EC 3.1.3.-). Catalysed by phosphatidylinositol 4-phosphatase: MGL_1952.
- myo-Inositol 4-phosphate => myo-Inositol. myo-Inositol 4-phosphate + H2O <=> myo-Inositol + Orthophosphate (R01186, EC 3.1.3.25). Catalysed by myo-inositol-1(or 4)-monophosphatase: MGL_1234.
- D-myo-Inositol 1,4,5-trisphosphate => 1D-myo-Inositol 1,4,5,6-tetrakisphosphate. ATP + D-myo-Inositol 1,4,5-trisphosphate <=> ADP + 1D-myo-Inositol 1,4,5,6-tetrakisphosphate (R05800, EC 2.7.1.151). Catalysed by inositol-polyphosphate multikinase: MGL_0277.
- 1D-myo-Inositol 1,4,5,6-tetrakisphosphate => 1D-myo-Inositol 1,3,4,5,6-pentakisphosphate. ATP + 1D-myo-Inositol 1,4,5,6-tetrakisphosphate <=> ADP + 1D-myo-Inositol 1,3,4,5,6-pentakisphosphate (R05801, EC 2.7.1.151). Catalysed by inositol-polyphosphate multikinase: MGL_0277.
- Phytic acid => 1-Diphosinositol pentakisphosphate. ATP + Phytic acid <=> ADP + 1-Diphosinositol pentakisphosphate (R05799, EC 2.7.4.24). Catalysed by inositol-hexakisphosphate/diphosphoinositol-pentakisphosphate 1-kinase: MGL_2985.
- 1-Diphosinositol pentakisphosphate => 1D-myo-Inositol 1,5-bis(diphosphate) 2,3,4,6-tetrakisphosphate. ATP + 1-Diphosinositol pentakisphosphate <=> ADP + 1D-myo-Inositol 1,5-bis(diphosphate) 2,3,4,6-tetrakisphosphate (R10548, EC 2.7.4.21). Catalysed by inositol-hexakisphosphate 5-kinase: MGL_3346.
- Phytic acid => 5-PP-InsP5. ATP + Phytic acid <=> ADP + 5-PP-InsP5 (R09087, EC 2.7.4.21). Catalysed by inositol-hexakisphosphate 5-kinase: MGL_3346.
- 5-PP-InsP5 => 1D-myo-Inositol 1,5-bis(diphosphate) 2,3,4,6-tetrakisphosphate. ATP + 5-PP-InsP5 <=> ADP + 1D-myo-Inositol 1,5-bis(diphosphate) 2,3,4,6-tetrakisphosphate (R08964, EC 2.7.4.24). Catalysed by inositol-hexakisphosphate/diphosphoinositol-pentakisphosphate 1-kinase: MGL_2985.
- D-Glucose 6-phosphate <=> 1D-myo-Inositol 3-phosphate (R07324, EC 5.5.1.4). Catalysed by myo-inositol-1-phosphate synthase: MGL_2804.

## Compounds on the reference map, across all species
Acetyl-CoA; D-Glucose 6-phosphate; Glycerone phosphate; D-Glyceraldehyde 3-phosphate; myo-Inositol; D-Glucuronate; 3-Oxopropanoate; D-Tagaturonate; 1,2-Diacyl-sn-glycerol; 2,4,6/3,5-Pentahydroxycyclohexanone; Inositol 1-phosphate; 1-Phosphatidyl-D-myo-inositol; Phytic acid; 1D-myo-Inositol 1,4-bisphosphate; 1D-myo-Inositol 1,3,4-trisphosphate; D-myo-Inositol 1,4,5-trisphosphate; 1D-myo-Inositol 1,3,4,5-tetrakisphosphate; 1-Phosphatidyl-1D-myo-inositol 4-phosphate; 1D-myo-Inositol 1,3,4,5,6-pentakisphosphate; myo-Inositol 4-phosphate; D-Bornesitol; L-Bornesitol; 1D-myo-Inositol 3-phosphate; D-myo-Inositol 1,3-bisphosphate; D-myo-Inositol 3,4-bisphosphate; 3D-3,5/4-Trihydroxycyclohexane-1,2-dione; 1D-myo-Inositol 1,3,4,6-tetrakisphosphate; 1D-myo-Inositol 3,4,5,6-tetrakisphosphate; 1-Phosphatidyl-1D-myo-inositol 3-phosphate; D-myo-Inositol 1,2,4,5,6-pentakisphosphate; Inositol 1,2,3,5,6-pentakisphosphate; 1-Phosphatidyl-D-myo-inositol 4,5-bisphosphate; Phosphatidylinositol-3,4,5-trisphosphate; scyllo-Inositol; 2-Deoxy-5-keto-D-gluconic acid; 2-Deoxy-5-keto-D-gluconic acid 6-phosphate; 1-Phosphatidyl-1D-myo-inositol 3,4-bisphosphate; 1D-myo-Inositol 1,4,5,6-tetrakisphosphate; 1-Phosphatidyl-1D-myo-inositol 3,5-bisphosphate; 1-Phosphatidyl-1D-myo-inositol 5-phosphate; 5-Deoxy-D-glucuronate; CDP-1L-myo-inositol; Bis(1L-myo-inositol)-3,1'-phosphate 1-phosphate; 1D-chiro-Inositol; 1-Keto-D-chiro-inositol; 3-Dehydro-scyllo-inosose; 5-Dehydro-L-gluconate

## Related pathways
- Glycolysis / Gluconeogenesis; Citrate cycle (TCA cycle); Pentose and glucuronate interconversions; Glycerophospholipid metabolism
